A KEGG organism pathway
Organism: Azospira inquinata (Prokaryotes > Bacteria > Betaproteobacteria > Azospira)
Projected from a reference pathway through KEGG orthologs, so not all of it need apply to this organism.
Only part of this genome's gene assignments is listed here.

Reaction sequence 1
Step 1: L-Serine <=> O-Acetyl-L-serine. L-Serine + Acetyl-CoA <=> O-Acetyl-L-serine + CoA (R00586, EC 2.3.1.30). Catalysed by serine O-acetyltransferase: cysE (Azoinq_14735).
Step 2: O-Acetyl-L-serine + Hydrogen sulfide => L-Cysteine. O-Acetyl-L-serine + Hydrogen sulfide <=> L-Cysteine + Acetate (R00897, EC 2.5.1.47). Catalysed by cysteine synthase: cysK (Azoinq_01375).

Reaction sequence 2
Step 1: L-Serine + L-Homocysteine => L-Cystathionine. L-Serine + L-Homocysteine <=> L-Cystathionine + H2O (R01290, EC 4.2.1.22). Catalysed by cystathionine beta-synthase: Azoinq_02045.
Step 2: L-Cystathionine <=> L-Cysteine. L-Cystathionine + H2O <=> L-Cysteine + Ammonia + 2-Oxobutanoate (R01001, EC 4.4.1.1). Catalysed by cystathionine gamma-lyase: Azoinq_02050.

Reaction sequence 3 (genes listed for only part of it)
Step 1: L-Aspartate => 4-Phospho-L-aspartate. ATP + L-Aspartate <=> ADP + 4-Phospho-L-aspartate (R00480, EC 2.7.2.4). Catalysed by aspartate kinase: Azoinq_13345.
Step 2: 4-Phospho-L-aspartate => L-Aspartate 4-semialdehyde. L-Aspartate 4-semialdehyde + Orthophosphate + NADP+ <=> 4-Phospho-L-aspartate + NADPH + H+ (R02291, EC 1.2.1.11). Catalysed by aspartate-semialdehyde dehydrogenase: asd (Azoinq_11850).
Step 3: L-Aspartate 4-semialdehyde <=> L-Homoserine. L-Homoserine + NAD+ <=> L-Aspartate 4-semialdehyde + NADH + H+ (R01773, EC 1.1.1.3). Catalysed by homoserine dehydrogenase: Azoinq_01790. Alternatively: L-Homoserine + NADP+ <=> L-Aspartate 4-semialdehyde + NADPH + H+ (R01775, EC 1.1.1.3). Catalysed by homoserine dehydrogenase: Azoinq_01790.
Step 4: L-Homoserine <=> O-Succinyl-L-homoserine. Succinyl-CoA + L-Homoserine <=> CoA + O-Succinyl-L-homoserine (R01777, EC 2.3.1.46). Catalysed by homoserine O-acetyltransferase/O-succinyltransferase: Azoinq_06505.
Step 5: O-Succinyl-L-homoserine => L-Cystathionine. Reaction R03260.
Step 6: From the product of step 3: L-Homoserine => O-Phospho-L-homoserine. Reaction R01771.
Step 7: O-Phospho-L-homoserine => L-Cystathionine. Reaction R13363.
Step 8: L-Cystathionine => L-Homocysteine. L-Cystathionine + H2O <=> L-Homocysteine + Ammonia + Pyruvate (R01286, EC 4.4.1.13). Catalysed by cysteine-S-conjugate beta-lyase: Azoinq_11545.
Step 9: L-Homocysteine => L-Methionine. 5-Methyltetrahydrofolate + L-Homocysteine <=> Tetrahydrofolate + L-Methionine (R00946, EC 2.1.1.13). Catalysed by 5-methyltetrahydrofolate--homocysteine methyltransferase: metH (Azoinq_06740). Alternatively: 5-Methyltetrahydropteroyltri-L-glutamate + L-Homocysteine <=> Tetrahydropteroyltri-L-glutamate + L-Methionine (R04405, EC 2.1.1.14). Catalysed by 5-methyltetrahydropteroyltriglutamate--homocysteine methyltransferase: metE (Azoinq_08330).

Reaction sequence 4 (genes listed for only part of it)
Step 1: L-Methionine => S-Adenosyl-L-methionine. Orthophosphate + Diphosphate + S-Adenosyl-L-methionine <=> ATP + L-Methionine + H2O (R00177, EC 2.5.1.6). Catalysed by S-adenosylmethionine synthetase: Azoinq_05675.
Step 2: S-Adenosyl-L-methionine => S-Adenosyl-L-homocysteine. Reaction R04858.
Step 3: S-Adenosyl-L-homocysteine => L-Homocysteine. S-Adenosyl-L-homocysteine + H2O <=> Adenosine + L-Homocysteine (R00192, EC 3.13.2.1). Catalysed by adenosylhomocysteinase: Azoinq_05690.
Step 4: L-Serine + L-Homocysteine => L-Cystathionine. Reaction R01290 (Azoinq_02045), as in step 1 of reaction sequence 2.

Further reactions
  S-Adenosylmethioninamine => 5'-Methylthioadenosine. S-Adenosylmethioninamine + Putrescine <=> 5'-Methylthioadenosine + Spermidine (R01920, EC 2.5.1.16). Catalysed by spermidine synthase: Azoinq_02405.
  5'-Methylthioadenosine => S-Methyl-5-thio-D-ribose 1-phosphate. 5'-Methylthioadenosine + Orthophosphate <=> Adenine + S-Methyl-5-thio-D-ribose 1-phosphate (R01402, EC 2.4.2.28). Catalysed by purine-nucleoside/S-methyl-5'-thioadenosine phosphorylase / adenosine deaminase: pgeF (Azoinq_01055).
  S-Methyl-5-thio-D-ribose 1-phosphate <=> S-Methyl-5-thio-D-ribulose 1-phosphate (R04420, EC 5.3.1.23). Catalysed by methylthioribose-1-phosphate isomerase: mtnA (Azoinq_10610).
  4-Methylthio-2-oxobutanoic acid => L-Methionine. 4-Methylthio-2-oxobutanoic acid + L-Glutamate <=> L-Methionine + 2-Oxoglutarate (R07396, EC 2.6.1.57). Catalysed by aromatic-amino-acid transaminase: Azoinq_14475.
  Methanethiol => L-Methionine. O-Acetyl-L-homoserine + Methanethiol <=> L-Methionine + Acetate (R00651, EC 2.5.1.49). Catalysed by O-acetylhomoserine (thiol)-lyase: Azoinq_01525, Azoinq_02065, Azoinq_08700, Azoinq_13620.
  5'-Methylthioadenosine => 5'-S-Methyl-5'-thioinosine. 5'-Methylthioadenosine + H2O <=> 5'-S-Methyl-5'-thioinosine + Ammonia (R09660, EC 3.5.4.31). Catalysed by 5-methylthioadenosine/S-adenosylhomocysteine deaminase: Azoinq_02260, Azoinq_13235.
  5'-S-Methyl-5'-thioinosine => S-Methyl-5-thio-D-ribose 1-phosphate. 5'-S-Methyl-5'-thioinosine + Orthophosphate <=> Hypoxanthine + S-Methyl-5-thio-D-ribose 1-phosphate (R09668, EC 2.4.2.44). Catalysed by 5'-methylthioinosine phosphorylase: Azoinq_00235.
  S-Inosyl-L-homocysteine => S-Adenosyl-L-homocysteine. S-Adenosyl-L-homocysteine + H2O <=> S-Inosyl-L-homocysteine + Ammonia (R00193, EC 3.5.4.28). Catalysed by 5-methylthioadenosine/S-adenosylhomocysteine deaminase: Azoinq_02260, Azoinq_13235.
  L-Homoserine => O-Acetyl-L-homoserine. Acetyl-CoA + L-Homoserine <=> CoA + O-Acetyl-L-homoserine (R01776, EC 2.3.1.31). Catalysed by homoserine O-acetyltransferase/O-succinyltransferase: Azoinq_06505.
  O-Acetyl-L-homoserine => L-Homocysteine. O-Acetyl-L-homoserine + Hydrogen sulfide <=> L-Homocysteine + Acetate (R01287, EC 2.5.1.49). Catalysed by O-acetylhomoserine (thiol)-lyase: Azoinq_01525, Azoinq_02065, Azoinq_08700, Azoinq_13620.
  O-Acetyl-L-homoserine => L-Homocysteine. O-Acetyl-L-homoserine + Thiosulfate + Thioredoxin + H+ <=> L-Homocysteine + Sulfite + Thioredoxin disulfide + Acetate (R02026). Catalysed by O-acetylhomoserine (thiol)-lyase: Azoinq_01525, Azoinq_02065, Azoinq_08700, Azoinq_13620.
  2-Oxobutanoate <=> (S)-2-Aminobutanoate. (S)-2-Aminobutanoate + 2-Oxoglutarate <=> 2-Oxobutanoate + L-Glutamate (R10991, EC 2.6.1.42). Catalysed by branched-chain amino acid aminotransferase: Azoinq_02705.
  (S)-2-Aminobutanoate => gamma-L-Glutamyl-L-2-aminobutyrate. ATP + L-Glutamate + (S)-2-Aminobutanoate <=> ADP + Orthophosphate + gamma-L-Glutamyl-L-2-aminobutyrate (R10993, EC 6.3.2.2). Catalysed by glutamate---cysteine ligase: gshA (Azoinq_06535).
  O-Succinyl-L-homoserine => L-Homocysteine. O-Succinyl-L-homoserine + Hydrogen sulfide <=> L-Homocysteine + Succinate (R01288, EC 2.5.1.-). Catalysed by O-succinylhomoserine sulfhydrylase: Azoinq_11910.
  L-Cysteine <=> Pyruvate. L-Cysteine + H2O <=> Hydrogen sulfide + Pyruvate + Ammonia (R00782, EC 4.4.1.1, 4.4.1.13). Catalysed by cystathionine gamma-lyase: Azoinq_02050; cysteine-S-conjugate beta-lyase: Azoinq_11545.
  Mercaptopyruvate => 3-Mercaptolactate. 3-Mercaptolactate + NAD+ <=> Mercaptopyruvate + NADH + H+ (R03104, EC 1.1.1.27). Catalysed by L-lactate dehydrogenase: Azoinq_02795.
  Mercaptopyruvate => Pyruvate. Mercaptopyruvate + Thioredoxin <=> Hydrogen sulfide + Pyruvate + Thioredoxin disulfide (R03105, EC 2.8.1.2). Catalysed by thiosulfate/3-mercaptopyruvate sulfurtransferase: Azoinq_03070.
  L-Cystine => Thiocysteine. L-Cystine + H2O <=> Pyruvate + Ammonia + Thiocysteine (R02408, EC 4.4.1.1, 4.4.1.13). Catalysed by cystathionine gamma-lyase: Azoinq_02050; cysteine-S-conjugate beta-lyase: Azoinq_11545.
  O-Phospho-L-serine <=> 3-Phosphonooxypyruvate. O-Phospho-L-serine + 2-Oxoglutarate <=> 3-Phosphonooxypyruvate + L-Glutamate (R04173, EC 2.6.1.52). Catalysed by phosphoserine aminotransferase: Azoinq_06590, serC (Azoinq_13245).
  O-Phospho-L-serine => L-Cysteine. O-Phospho-L-serine + Hydrogen sulfide <=> L-Cysteine + Orthophosphate (R07274, EC 2.5.1.47). Catalysed by cysteine synthase: cysK.
  O-Acetyl-L-serine => S-Sulfo-L-cysteine. O-Acetyl-L-serine + Thiosulfate <=> S-Sulfo-L-cysteine + Acetate (R03132, EC 2.5.1.144). Catalysed by S-sulfo-L-cysteine synthase (O-acetyl-L-serine-dependent): cysM (Azoinq_13305).
  (2R)-3-Sulfolactate <=> 3-Sulfopyruvate. (2R)-3-Sulfolactate + NAD+ <=> 3-Sulfopyruvate + NADH + H+ (R07136, EC 1.1.1.37). Catalysed by malate dehydrogenase: Azoinq_13515.

The pathway described above: Cysteine and methionine metabolism - Azospira inquinata
KEGG pathway aiq00270
Class: Metabolism > Amino acid metabolism

Cysteine and methionine are sulfur-containing amino acids. Cysteine is synthesized from serine through different pathways in different organism groups. In bacteria and plants, cysteine is converted from serine (via acetylserine) by transfer of hydrogen sulfide. In animals, methionine-derived homocysteine is used as sulfur source and its condensation product with serine (cystathionine) is converted to cysteine. Cysteine is metabolized to pyruvate in multiple routes. Methionine is an essential amino acid, which animals cannot synthesize. In bacteria and plants, methionine is synthesized from aspartate. S-Adenosylmethionine (SAM), synthesized from methionine and ATP, is a methyl group donor in many important transfer reactions including DNA methylation for regulation of gene expression. SAM may also be used to regenerate methionine in the methionine salvage pathway.

Modules complete in this genome
  Cysteine biosynthesis, serine => cysteine (M00021)
  Cysteine biosynthesis, homocysteine + serine => cysteine (M00338)
